A KEGG organism pathway
Organism: Pseudomonas viridiflava (Prokaryotes > Bacteria > other Gammaproteobacteria > Pseudomonas)
Genes are placed on KEGG's reference pathway by orthology. The organism may not use every step.
Only part of this genome's gene assignments is listed here.

Reactions:
  3-[(3aS,4S,5R,7aS)-5-Hydroxy-7a-methyl-1-oxooctahydro-1H-inden-4-yl]-3-oxopropanoyl-CoA => Acetyl-CoA + (3aS,4S,5R,7aS)-5-Hydroxy-7a-methyl-1-oxooctahydro-1H-indene-4-carboxyl-CoA. 3-[(3aS,4S,5R,7aS)-5-Hydroxy-7a-methyl-1-oxooctahydro-1H-inden-4-yl]-3-oxopropanoyl-CoA + CoA <=> (3aS,4S,5R,7aS)-5-Hydroxy-7a-methyl-1-oxooctahydro-1H-indene-4-carboxyl-CoA + Acetyl-CoA (R13479, EC 2.3.1.16). Catalysed by acetyl-CoA acyltransferase: fadA (CFBP1590__3393).
  9-Carboxy-6-methyl-3,7-dioxononanoyl-CoA => Acetyl-CoA + 7-Carboxy-4-methyl-5-oxoheptanoyl-CoA. 9-Carboxy-6-methyl-3,7-dioxononanoyl-CoA + CoA <=> 7-Carboxy-4-methyl-5-oxoheptanoyl-CoA + Acetyl-CoA (R13483, EC 2.3.1.16). Catalysed by acetyl-CoA acyltransferase: fadA.
  3,24-Dioxocholest-4-en-26-oyl-CoA => Propanoyl-CoA + 3-Oxochol-4-en-24-oyl-CoA. 3,24-Dioxocholest-4-en-26-oyl-CoA + CoA <=> 3-Oxochol-4-en-24-oyl-CoA + Propanoyl-CoA (R13467, EC 2.3.1.16). Catalysed by acetyl-CoA acyltransferase: fadA.
  3,22-Dioxochol-4-en-24-oyl-CoA => Acetyl-CoA + 3-Oxopregnene-20-carboxyl-CoA. 3,22-Dioxochol-4-en-24-oyl-CoA + CoA <=> 3-Oxopregnene-20-carboxyl-CoA + Acetyl-CoA (R13471, EC 2.3.1.16). Catalysed by acetyl-CoA acyltransferase: fadA.

Name of this pathway: Steroid degradation - Pseudomonas viridiflava
KEGG pathway pvd00984
Class: Metabolism > Xenobiotics biodegradation and metabolism
